One subsystem of EMBL GEMs Parapedobacter composti DSM 22900, a genome-scale metabolic model of Parapedobacter composti DSM 22900: 6 reactions and 1 gene.
The model file names no subsystems; reactions are grouped by the subsystem or pathway that their identifiers have in BiGG, VMH, KEGG or MetaCyc, so a group may be only a fragment of its pathway.

1. 3 Hydroxyacyl ACPCoA Transacylase
   (R)-3-Hydroxydecanoyl-[acyl-carrier protein] + CoA <=> Acyl carrier protein + (R)-Hydroxydecanoyl-CoA  (cytosol)

2. 3 Hydroxyacyl ACPCoA Transacylase
   (R)-3-Hydroxyhexanoyl-[acyl-carrier protein] + CoA <=> Acyl carrier protein + (R)-Hydroxyhexanoyl-CoA  (cytosol)

3. 3 Hydroxyacyl ACPCoA Transacylase
   (R)-3-Hydroxyoctanoyl-[acyl-carrier protein] + CoA <=> Acyl carrier protein + (R)-Hydroxyoctanoyl-CoA  (cytosol)

4. 3R  3 Hydroxyacyl CoANADP oxidoreductase, EC 1.1.1.36
   3-Oxooctanoyl-CoA + H+ + NADPH <=> NADP+ + (R)-Hydroxyoctanoyl-CoA  (cytosol)
   Genes: WP_090970554.1

5. 3R  3 Hydroxyacyl CoANADP oxidoreductase, EC 1.1.1.36
   3-Oxohexanoyl-CoA + H+ + NADPH <=> NADP+ + (R)-Hydroxyhexanoyl-CoA  (cytosol)
   Genes: WP_090970554.1

6. 3R  3 Hydroxyacyl CoANADP oxidoreductase, EC 1.1.1.36
   3-Oxodecanoyl-CoA + H+ + NADPH <=> NADP+ + (R)-Hydroxydecanoyl-CoA  (cytosol)
   Genes: WP_090970554.1

Subsystem: PHAs Metabolism